Organism: Xenopus tropicalis. Proteins placed by automatic annotation (unreviewed entries).

Sub-pathway: L-cysteine from L-homocysteine and L-serine
Step 1 of 2: cystathionine beta-synthase (EC 4.2.1.22). Genes: cbs (TTpA004o05.1-001, Q640V0), cbs (A0A8J1J426)
  L-homocysteine + L-serine = L,L-cystathionine + H2O [RHEA:10112]
Step 2 of 2: cystathionine gamma-lyase (EC 4.4.1.1); homocysteine desulfhydrase (EC 4.4.1.2). Genes: cth (TTpA005o17.1-001, Q6P849)
  L,L-cystathionine + H2O = 2-oxobutanoate + L-cysteine + NH4(+) [RHEA:14005]
  L-homoserine = 2-oxobutanoate + NH4(+) [RHEA:24923]
  L-cysteine + H2O = hydrogen sulfide + pyruvate + NH4(+) + H(+) [RHEA:24931]
  L-homocysteine + H2O = 2-oxobutanoate + hydrogen sulfide + NH4(+) + H(+) [RHEA:14501]
  L-selenocystathionine + H2O = L-selenocysteine + 2-oxobutanoate + NH4(+) [RHEA:31151]

Not placed at a step:
Other members. Genes: cbs (A0A8J0PF19), cth (A0A8J0QH77)

Pathway: L-cysteine biosynthesis (amino-acid biosynthesis) in Xenopus tropicalis.
